Fatty acid biosynthesis in Moritella marina ATCC 15381

Class: Lipid metabolism. Proteins placed by automatic annotation (unreviewed entries).

Member: enoyl-[acyl-carrier-protein] reductase (NADH) (EC 1.3.1.9); trans-2-enoyl-CoA reductase (NAD(+)) (EC 1.3.1.44). Genes: fabV (FR932_06125, A0A5J6WJK9)
  a 2,3-saturated acyl-[ACP] + NAD(+) = a (2E)-enoyl-[ACP] + NADH + H(+) [RHEA:10240]
  a 2,3-saturated acyl-CoA + NAD(+) = a (2E)-enoyl-CoA + NADH + H(+) [RHEA:18177]
Member: beta-ketoacyl-[acyl-carrier-protein] synthase III (EC 2.3.1.180). Genes: fabH (FR932_01055, A0A5J6WHB4)
  malonyl-[ACP] + acetyl-CoA + H(+) = 3-oxobutanoyl-[ACP] + CO2 + CoA [RHEA:12080]
Member: 3-hydroxyacyl-[acyl-carrier-protein] dehydratase (EC 4.2.1.59). Genes: fabA (FR932_07055, A0A5J6WHT6)
  a (3R)-hydroxyacyl-[ACP] = a (2E)-enoyl-[ACP] + H2O [RHEA:13097]
Member: 3-oxoacyl-[acyl-carrier-protein] reductase (EC 1.1.1.100). Genes: fabG (FR932_06310, A0A5J6WM06)
  a (3R)-hydroxyacyl-[ACP] + NADP(+) = a 3-oxoacyl-[ACP] + NADPH + H(+) [RHEA:17397]
Member: beta-ketoacyl-[acyl-carrier-protein] synthase I (EC 2.3.1.41). Genes: fabB (FR932_03325, A0A5J6WJF3)
  a fatty acyl-[ACP] + malonyl-[ACP] + H(+) = a 3-oxoacyl-[ACP] + holo-[ACP] + CO2 [RHEA:22836]
  (3Z)-decenoyl-[ACP] + malonyl-[ACP] + H(+) = 3-oxo-(5Z)-dodecenoyl-[ACP] + holo-[ACP] + CO2 [RHEA:54940]
Member: beta-ketoacyl-[acyl-carrier-protein] synthase I (EC 2.3.1.41); beta-ketoacyl-[acyl-carrier-protein] synthase II (EC 2.3.1.179). Genes: fabF (FR932_06320, A0A5J6WIP1)
  a fatty acyl-[ACP] + malonyl-[ACP] + H(+) = a 3-oxoacyl-[ACP] + holo-[ACP] + CO2 [RHEA:22836]
  (9Z)-hexadecenoyl-[ACP] + malonyl-[ACP] + H(+) = 3-oxo-(11Z)-octadecenoyl-[ACP] + holo-[ACP] + CO2 [RHEA:55040]
Other members. Genes: FR932_03780 (A0A5J6WG94), FR932_03765 (A0A5J6WGB2), acpP (FR932_06315, A0A5J6WHA3), FR932_07360 (A0A5J6WI62), FR932_15910 (A0A5J6WMA7)
